Organism: Shimia aestuarii. Proteins placed by automatic annotation (unreviewed entries).

Sub-pathway: GMP from guanine
Step 1 of 1: hypoxanthine phosphoribosyltransferase (EC 2.4.2.8); xanthine phosphoribosyltransferase (EC 2.4.2.22). Genes: gpt (SAMN04488042_105159, A0A1I4PC77)
  IMP + diphosphate = hypoxanthine + 5-phospho-alpha-D-ribose 1-diphosphate [RHEA:17973]
  GMP + diphosphate = guanine + 5-phospho-alpha-D-ribose 1-diphosphate [RHEA:25424]
  XMP + diphosphate = xanthine + 5-phospho-alpha-D-ribose 1-diphosphate [RHEA:10800]

Pathway: GMP biosynthesis via salvage pathway (purine metabolism) in Shimia aestuarii.
